AMP biosynthesis via salvage pathway in Malassezia pachydermatis

Class: Purine metabolism. Proteins placed by automatic annotation (unreviewed entries).

Sub-pathway: AMP from adenine
Step 1 of 1: adenine phosphoribosyltransferase (EC 2.4.2.7). Genes: Malapachy_3841 (A0A0M9VP01)
  AMP + diphosphate = 5-phospho-alpha-D-ribose 1-diphosphate + adenine [RHEA:16609]

Sub-pathway: AMP from adenosine
Step 1 of 1: adenosine kinase (EC 2.7.1.20). Genes: Malapachy_2952 (A0A0M9VR69)
  adenosine + ATP = AMP + ADP + H(+) [RHEA:20824]
